Organism: Intestinibacillus NTUH-41-i26, genome GCF_032769475.1 (Clostridia); 2 of 8 orthologous groups of one pathway present.

- dxs, Deoxyxylulose-5-phosphate synthase (COG1154; EC 2.2.1.7): RX717_RS09860 (WP_107631985.1, 622 aa)
- pdxK, Pyridoxal/pyridoxine/pyridoxamine kinase (COG2240; EC 2.7.1.35): RX717_RS10575 (WP_107631916.1, 286 aa)
Not found in this genome: PdxB (COG1052), pdxA (COG1995), pdxJ (COG0854), pdxH (COG0259), SNZ1 (COG0214), SNZ2 (COG0311)

Pathway or system: Pyridoxal phosphate biosynthesis.
